Phosphatidylethanolamine biosynthesis in Phaeodactylibacter luteus

Class: Phospholipid metabolism. Proteins placed by automatic annotation (unreviewed entries).

Sub-pathway: phosphatidylethanolamine from CDP-diacylglycerol
Step 2 of 2: phosphatidylserine decarboxylase (EC 4.1.1.65). Genes: psd (FRY97_09065, A0A5C6RMA0)
  a 1,2-diacyl-sn-glycero-3-phospho-L-serine + H(+) = a 1,2-diacyl-sn-glycero-3-phosphoethanolamine + CO2 [RHEA:20828]
